# Protein homeostasis > ubiquitin-proteasome system > ubiquitin-fold protein conjugation > ubiquitin conjugation (ubiquitylation) > ubiquitin-ligase E3 activities > U-Box E3 ligase activities > group-II ligase

Organism: Citrus clementina
Source: MapMan bin assignment (PLAZA 5.0)

Genes assigned to this bin (22):
LOC18042645, LOC18046090, LOC18053231, LOC18045489, LOC18044055, LOC18046606, LOC18033487, LOC18049306, LOC18043996, LOC18045029, LOC18037399, LOC18053561, LOC18047038, LOC18038859, LOC18035931, LOC18045212, LOC18032210, LOC18034452, LOC18033907, LOC18040022, LOC18044975, LOC18040894

Identifier: 19.2.2.1.4.2.1
Parent bin: Protein homeostasis > ubiquitin-proteasome system > ubiquitin-fold protein conjugation > ubiquitin conjugation (ubiquitylation) > ubiquitin-ligase E3 activities > U-Box E3 ligase activities
